Organism: Methanococcus vannielii SB. Proteins placed by automatic annotation (unreviewed entries).

Member. Genes: Mevan_1145 (A6URC2)
  C-terminal L-cysteinyl-[HypE protein] + carbamoyl phosphate + ATP + H2O = C-terminal S-carboxamide-L-cysteinyl-[HypE protein] + AMP + phosphate + diphosphate + H(+) [RHEA:55636]

Pathway: [NiFe] hydrogenase maturation (protein modification) in Methanococcus vannielii SB.
